Cationic antimicrobial peptide (CAMP) resistance - Flavobacterium faecale
KEGG pathway ffa01503
Organism: Flavobacterium faecale (Prokaryotes > Bacteria > Bacteroidota > Flavobacterium)
Derived from the reference map by orthology, which does not show that the pathway is active here.
Class: Human Diseases > Drug resistance: antimicrobial

Interactions and regulation (reference wiring, genes placed by orthology):
  Key: -> activation, -| inhibition, => induced expression, =| repressed expression, --- binding, -+- dissociation, ..> indirect effect, -/- lost interaction, ... state change.
  FFWV33_13725 [acrA]/FFWV33_03090 [acrA]/FFWV33_03955 [acrA] --- FFWV33_15980 [tolC] group (FFWV33_15980 [tolC], FFWV33_01745 [tolC], FFWV33_03085 [tolC], FFWV33_03945 [tolC])
  FFWV33_13750 [lpxA] -> KDO2-lipid A

Genes:
  FFWV33_12405: N-acetylmuramoyl-L-alanine amidase [K01448; EC 3.5.1.28]
  FFWV33_09295: peptidylprolyl isomerase [K03767; EC 5.2.1.8]
  FFWV33_13725: hypothetical protein [K03585]
  FFWV33_03090: efflux transporter periplasmic adaptor subunit [K03585]
  FFWV33_03955: hypothetical protein [K03585]
  FFWV33_15980: hypothetical protein [K12340]
  FFWV33_01745: transporter [K12340]
  FFWV33_03085: transporter [K12340]
  FFWV33_03945: hypothetical protein [K12340]
  FFWV33_13750: acyl-[acyl-carrier-protein]--UDP-N-acetylglucosamine O-acyltransferase [K00677; EC 2.3.1.129]
